Organism: Vibrio brasiliensis LMG 20546. Proteins placed by automatic annotation (unreviewed entries).

Sub-pathway: D-alanine from L-alanine
Step 1 of 1: alanine racemase (EC 5.1.1.1). Genes: alr (VIBR0546_03982, E8LTW8)
  L-alanine = D-alanine [RHEA:20249]

Pathway: D-alanine biosynthesis (amino-acid biosynthesis) in Vibrio brasiliensis LMG 20546.
